Sphingolipid metabolism - Ornithobacterium rhinotracheale DSM 15997
KEGG pathway orh00600
Organism: Ornithobacterium rhinotracheale DSM 15997 (Prokaryotes > Bacteria > Bacteroidota > Ornithobacterium)
Derived from the reference map by orthology, which does not show that the pathway is active here.
Class: Metabolism > Lipid metabolism

[Reactions]
- Digalactosylceramide => Galactosylceramide. Digalactosylceramide + H2O <=> Galactosylceramide + D-Galactose (R04019, EC 3.2.1.22). Catalysed by alpha-galactosidase: Ornrh_1411, Ornrh_0266.
- Lactosylceramide => Glucosylceramide. Lactosylceramide + H2O <=> Glucosylceramide + D-Galactose (R03355, EC 3.2.1.23). Catalysed by beta-galactosidase: Ornrh_0591, Ornrh_2129, Ornrh_0527.
- Gangliotriaosylceramide-II3 sulfate => Lactosylceramide sulfate. Gangliotriaosylceramide-II3 sulfate + H2O <=> Lactosylceramide sulfate + N-Acetyl-D-galactosamine (R12963, EC 3.2.1.52). Catalysed by hexosaminidase: Ornrh_0133, Ornrh_2130, Ornrh_1985.
- GM4 => Galactosylceramide. Galactosylceramide + N-Acetylneuraminate <=> GM4 + H2O (R04018, EC 3.2.1.18). Catalysed by sialidase-1: Ornrh_1957.
- Globoside => alpha-D-Galactosyl-(1->4)-beta-D-galactosyl-(1->4)-beta-D-glucosyl-(1<->1)-ceramide. alpha-D-Galactosyl-(1->4)-beta-D-galactosyl-(1->4)-beta-D-glucosyl-(1<->1)-ceramide + N-Acetyl-D-galactosamine <=> Globoside + H2O (R04184, EC 3.2.1.52). Catalysed by hexosaminidase: Ornrh_0133, Ornrh_2130, Ornrh_1985.
- alpha-D-Galactosyl-(1->4)-beta-D-galactosyl-(1->4)-beta-D-glucosyl-(1<->1)-ceramide => Lactosylceramide. alpha-D-Galactosyl-(1->4)-beta-D-galactosyl-(1->4)-beta-D-glucosyl-(1<->1)-ceramide + H2O <=> D-Galactose + Lactosylceramide (R03618, EC 3.2.1.22). Catalysed by alpha-galactosidase: Ornrh_1411, Ornrh_0266.
- N-Acetyl-D-galactosaminyl-(N-acetylneuraminyl)-D-galactosyl-D-glucosylceramide => GM3. N-Acetyl-D-galactosaminyl-(N-acetylneuraminyl)-D-galactosyl-D-glucosylceramide + H2O <=> GM3 + N-Acetyl-D-galactosamine (R04586, EC 3.2.1.52). Catalysed by hexosaminidase: Ornrh_0133, Ornrh_2130, Ornrh_1985.
- GM3 => Lactosylceramide. Lactosylceramide + N-Acetylneuraminate <=> GM3 + H2O (R03491, EC 3.2.1.18). Catalysed by sialidase-1: Ornrh_1957.
- GA2 => Lactosylceramide. GA2 + H2O <=> Lactosylceramide + N-Acetyl-D-galactosamine (R03492, EC 3.2.1.52). Catalysed by hexosaminidase: Ornrh_0133, Ornrh_2130, Ornrh_1985.
